Molybdopterin biosynthesis in Celeribacter marinus

Class: Cofactor biosynthesis. Proteins placed by automatic annotation (unreviewed entries).

Member: molybdopterin synthase (EC 2.8.1.12). Genes: IMCC12053_1352 (A0A0N9ZEL2)
  2 [molybdopterin-synthase sulfur-carrier protein]-C-terminal-Gly-aminoethanethioate + cyclic pyranopterin phosphate + H2O = molybdopterin + 2 [molybdopterin-synthase sulfur-carrier protein]-C-terminal Gly-Gly + 2 H(+) [RHEA:26333]
Member: molybdopterin molybdotransferase (EC 2.10.1.1). Genes: IMCC12053_730 (A0A0P0A862)
  adenylyl-molybdopterin + molybdate = Mo-molybdopterin + AMP + H(+) [RHEA:35047]
Member: GTP 3',8-cyclase (EC 4.1.99.22). Genes: moaA (IMCC12053_2442, A0A0N7HIW9)
  GTP + AH2 + S-adenosyl-L-methionine = (8S)-3',8-cyclo-7,8-dihydroguanosine 5'-triphosphate + 5'-deoxyadenosine + L-methionine + A + H(+) [RHEA:49576]
Member: cyclic pyranopterin monophosphate synthase (EC 4.6.1.17). Genes: moaC (IMCC12053_729, A0A0N7HIA5)
  (8S)-3',8-cyclo-7,8-dihydroguanosine 5'-triphosphate = cyclic pyranopterin phosphate + diphosphate [RHEA:49580]
Other members. Genes: IMCC12053_1338 (A0A0N9ZFL2)
